Glycolysis in Bucorvus abyssinicus

Class: Carbohydrate degradation. Proteins placed by automatic annotation (unreviewed entries).

Sub-pathway: D-glyceraldehyde 3-phosphate and glycerone phosphate from D-glucose
Step 1 of 4: hexokinase (EC 2.7.1.1); glucokinase (EC 2.7.1.2). Genes: Gck (BUCABY_R02866, A0A7K4YCP5), Hk1_0 (BUCABY_R04830, A0A7K4YJE2), Hk1_1 (BUCABY_R04838, A0A7K4YJG3), Hk2 (BUCABY_R00947, A0A7K4YK66)
  D-glucose + ATP = D-glucose 6-phosphate + ADP + H(+) [RHEA:17825]
  a D-hexose + ATP = a D-hexose 6-phosphate + ADP + H(+) [RHEA:22740]
  D-fructose + ATP = D-fructose 6-phosphate + ADP + H(+) [RHEA:16125]
Step 1 of 4: hexokinase (EC 2.7.1.1); glucokinase (EC 2.7.1.2); mannokinase (EC 2.7.1.7). Genes: Hk3 (BUCABY_R08255, A0A7K4Z1C8)
  D-glucose + ATP = D-glucose 6-phosphate + ADP + H(+) [RHEA:17825]
  a D-hexose + ATP = a D-hexose 6-phosphate + ADP + H(+) [RHEA:22740]
  D-fructose + ATP = D-fructose 6-phosphate + ADP + H(+) [RHEA:16125]
  D-mannose + ATP = D-mannose 6-phosphate + ADP + H(+) [RHEA:11028]
Step 2 of 4: glucose-6-phosphate isomerase (EC 5.3.1.9). Genes: Gpi (BUCABY_R06656, A0A7K4Z0G7)
  alpha-D-glucose 6-phosphate = beta-D-fructose 6-phosphate [RHEA:11816]
Step 3 of 4: 6-phosphofructokinase (EC 2.7.1.11). Genes: Pfkp (BUCABY_R07329, A0A7K4YDB5), Pfkm (BUCABY_R05813, A0A7K4YDV7), Pfkl_1 (BUCABY_R09304, A0A7K4YZ03), Pfkl_0 (BUCABY_R09300, A0A7K4YZ11)
  beta-D-fructose 6-phosphate + ATP = beta-D-fructose 1,6-bisphosphate + ADP + H(+) [RHEA:16109]
Step 4 of 4: fructose-bisphosphate aldolase (EC 4.1.2.13). Genes: Aldoc (BUCABY_R08400, A0A7K4YLR4), Aldoa (BUCABY_R13448, A0A7K4Z1C3), Aldob (BUCABY_R05803, A0A7K4Z8U2)
  beta-D-fructose 1,6-bisphosphate = D-glyceraldehyde 3-phosphate + dihydroxyacetone phosphate [RHEA:14729]

Sub-pathway: D-glyceraldehyde 3-phosphate from glycerone phosphate
Step 1 of 1: triose-phosphate isomerase (EC 5.3.1.1); methylglyoxal synthase (EC 4.2.3.3). Genes: Tpi1 (BUCABY_R09189, A0A7K4Z1M9)
  D-glyceraldehyde 3-phosphate = dihydroxyacetone phosphate [RHEA:18585]
  dihydroxyacetone phosphate = methylglyoxal + phosphate [RHEA:17937]

Sub-pathway: pyruvate from D-glyceraldehyde 3-phosphate
Step 1 of 5: glyceraldehyde-3-phosphate dehydrogenase (phosphorylating) (EC 1.2.1.12); glyceraldehyde-3-phosphate dehydrogenase (NAD(P)(+)) (phosphorylating) (EC 1.2.1.59). Genes: Gapdh (BUCABY_R09207, A0A7K4Z2Q7)
  D-glyceraldehyde 3-phosphate + phosphate + NAD(+) = (2R)-3-phospho-glyceroyl phosphate + NADH + H(+) [RHEA:10300]
  S-nitroso-L-cysteinyl-[GAPDH] + L-cysteinyl-[protein] = L-cysteinyl-[GAPDH] + S-nitroso-L-cysteinyl-[protein] [RHEA:66684]
Step 2 of 5: phosphoglycerate kinase (EC 2.7.2.3). Genes: Pgk (BUCABY_R11120, A0A7K4Y8Z8)
  (2R)-3-phosphoglycerate + ATP = (2R)-3-phospho-glyceroyl phosphate + ADP [RHEA:14801]
Step 4 of 5: phosphopyruvate hydratase (EC 4.2.1.11). Genes: Eno4 (BUCABY_R11321, A0A7K4Y566), Eno1 (BUCABY_R12162, A0A7K4YKL6)
  (2R)-2-phosphoglycerate = phosphoenolpyruvate + H2O [RHEA:10164]
Step 5 of 5: pyruvate kinase (EC 2.7.1.40). Genes: Pkm (BUCABY_R02265, A0A7K4YP81)
  pyruvate + ATP = phosphoenolpyruvate + ADP + H(+) [RHEA:18157]

Not placed at a step:
Other members. Genes: Eno2 (BUCABY_R09190, A0A7K4Z1V6)
